Gluconeogenesis in Pacificibacter marinus

Class: Carbohydrate biosynthesis. Proteins placed by automatic annotation (unreviewed entries).

Member: glucose-6-phosphate isomerase (EC 5.3.1.9). Genes: pgi (PAM7971_02735, A0A1Y5T143)
  alpha-D-glucose 6-phosphate = beta-D-fructose 6-phosphate [RHEA:11816]
Member: triose-phosphate isomerase (EC 5.3.1.1). Genes: tpiA_1 (PAM7971_00838, A0A1Y5RUY5), tpiA_2 (PAM7971_03001, A0A1Y5T7V9)
  D-glyceraldehyde 3-phosphate = dihydroxyacetone phosphate [RHEA:18585]
Member: phosphoenolpyruvate carboxykinase (ATP) (EC 4.1.1.49). Genes: pckA (PAM7971_01289, A0A1Y5S6L4)
  oxaloacetate + ATP = phosphoenolpyruvate + ADP + CO2 [RHEA:18617]
Member: pyruvate carboxylase (EC 6.4.1.1). Genes: cfiB (PAM7971_01895, A0A1Y5SIY0)
  hydrogencarbonate + pyruvate + ATP = oxaloacetate + ADP + phosphate + H(+) [RHEA:20844]
